Tetrahydrofolate interconversion in Leptospira sarikeiensis

Class: One-carbon metabolism. Proteins placed by automatic annotation (unreviewed entries).

Member: methylenetetrahydrofolate reductase (NADH) (EC 1.5.1.54); methylenetetrahydrofolate reductase [NAD(P)H] (EC 1.5.1.20). Genes: metF (EHQ64_17925, A0A4R9JZU6)
  (6S)-5-methyl-5,6,7,8-tetrahydrofolate + NAD(+) = (6R)-5,10-methylene-5,6,7,8-tetrahydrofolate + NADH + H(+) [RHEA:19821]
Member: methenyltetrahydrofolate cyclohydrolase (EC 3.5.4.9); methylenetetrahydrofolate dehydrogenase (NADP(+)) (EC 1.5.1.5). Genes: folD (EHQ64_08455, A0A4R9K7Q9)
  (6R)-5,10-methenyltetrahydrofolate + H2O = (6R)-10-formyltetrahydrofolate + H(+) [RHEA:23700]
  (6R)-5,10-methylene-5,6,7,8-tetrahydrofolate + NADP(+) = (6R)-5,10-methenyltetrahydrofolate + NADPH [RHEA:22812]
